Cell cycle organisation > cytokinesis > phragmoplast disassembly
Carpinus fangiana, MapMan bin assignment (PLAZA 5.0)

Identifier: 13.4.4
Parent bin: Cell cycle organisation > cytokinesis
Child terms with annotated genes: Cell cycle organisation > cytokinesis > phragmoplast disassembly > NACK-PQR signalling pathway (7); Cell cycle organisation > cytokinesis > phragmoplast disassembly > Katanin ATP-dependent microtubule severing complex (2)

Cell cycle organisation > cytokinesis > phragmoplast disassembly > NACK-PQR signalling pathway (7):
Cfa003048, Cfa002938, Cfa011385, Cfa012187, Cfa011397, Cfa015606, Cfa006588

Cell cycle organisation > cytokinesis > phragmoplast disassembly > Katanin ATP-dependent microtubule severing complex (2):
- Cfa000382
- Cfa002044
